Organism: Escherichia coli 55989. Proteins placed by automatic annotation (unreviewed entries).

Sub-pathway: D-xylulose 5-phosphate from L-arabinose (bacterial route)
Step 3 of 3: L-ribulose-5-phosphate 4-epimerase (EC 5.1.3.4). Genes: araD (EC55989_0059, B7L4I2)
  L-ribulose 5-phosphate = D-xylulose 5-phosphate [RHEA:22368]

Pathway: L-arabinose degradation via L-ribulose (carbohydrate degradation) in Escherichia coli 55989.
